# Fatty acid biosynthesis - Bisgaardia hudsonensis
KEGG pathway bhud00061
Organism: Bisgaardia hudsonensis (Prokaryotes > Bacteria > other Gammaproteobacteria > Bisgaardia)
Derived from the reference map by orthology, which does not show that the pathway is active here.
Class: Metabolism > Lipid metabolism

Fatty acid biosynthesis, elongation (module M00083, complete in this genome)
1) Acetyl-[acyl-carrier protein] + Malonyl-[acyl-carrier protein] => Acetoacetyl-[acp]. Acetyl-[acyl-carrier protein] + Malonyl-[acyl-carrier protein] <=> Acetoacetyl-[acp] + CO2 + Acyl-carrier protein (R04355, EC 2.3.1.41). Catalysed by 3-oxoacyl-[acyl-carrier-protein] synthase I: A6A11_07395.
2) Acetoacetyl-[acp] <=> (3R)-3-Hydroxybutanoyl-[acyl-carrier protein]. (3R)-3-Hydroxybutanoyl-[acyl-carrier protein] + NADP+ <=> Acetoacetyl-[acp] + NADPH + H+ (R04533, EC 1.1.1.100). Catalysed by 3-oxoacyl-[acyl-carrier protein] reductase: fabG (A6A11_08095).
3) (3R)-3-Hydroxybutanoyl-[acyl-carrier protein] <=> But-2-enoyl-[acyl-carrier protein]. (3R)-3-Hydroxybutanoyl-[acyl-carrier protein] <=> But-2-enoyl-[acyl-carrier protein] + H2O (R04428, EC 4.2.1.59). Catalysed by 3-hydroxyacyl-[acyl-carrier protein] dehydratase / trans-2-decenoyl-[acyl-carrier protein] isomerase: A6A11_05665; 3-hydroxyacyl-[acyl-carrier-protein] dehydratase: A6A11_02950.
4) But-2-enoyl-[acyl-carrier protein] <=> Butyryl-[acp]. Butyryl-[acp] + NAD+ <=> But-2-enoyl-[acyl-carrier protein] + NADH + H+ (R04429, EC 1.3.1.9). Catalysed by enoyl-[acyl-carrier protein] reductase I: A6A11_07680. Alternatively: Butyryl-[acp] + NADP+ <=> But-2-enoyl-[acyl-carrier protein] + NADPH + H+ (R04430, EC 1.3.1.10). Catalysed by enoyl-[acyl-carrier protein] reductase I: A6A11_07680.
5) Butyryl-[acp] + Malonyl-[acyl-carrier protein] => 3-Oxohexanoyl-[acp]. Butyryl-[acp] + Malonyl-[acyl-carrier protein] <=> 3-Oxohexanoyl-[acp] + CO2 + Acyl-carrier protein (R04952, EC 2.3.1.41). Catalysed by 3-oxoacyl-[acyl-carrier-protein] synthase I: A6A11_07395.
6) 3-Oxohexanoyl-[acp] <=> (3R)-3-Hydroxyhexanoyl-[acyl-carrier protein]. (3R)-3-Hydroxyhexanoyl-[acyl-carrier protein] + NADP+ <=> 3-Oxohexanoyl-[acp] + NADPH + H+ (R04953, EC 1.1.1.100). Catalysed by 3-oxoacyl-[acyl-carrier protein] reductase: fabG.
7) (3R)-3-Hydroxyhexanoyl-[acyl-carrier protein] <=> trans-Hex-2-enoyl-[acp]. (3R)-3-Hydroxyhexanoyl-[acyl-carrier protein] <=> trans-Hex-2-enoyl-[acp] + H2O (R04954, EC 4.2.1.59). Catalysed by 3-hydroxyacyl-[acyl-carrier protein] dehydratase / trans-2-decenoyl-[acyl-carrier protein] isomerase: A6A11_05665; 3-hydroxyacyl-[acyl-carrier-protein] dehydratase: A6A11_02950.
8) trans-Hex-2-enoyl-[acp] <=> Hexanoyl-[acp]. Hexanoyl-[acp] + NAD+ <=> trans-Hex-2-enoyl-[acp] + NADH + H+ (R04955, EC 1.3.1.9). Catalysed by enoyl-[acyl-carrier protein] reductase I: A6A11_07680. Alternatively: Hexanoyl-[acp] + NADP+ <=> trans-Hex-2-enoyl-[acp] + NADPH + H+ (R04956, EC 1.3.1.10). Catalysed by enoyl-[acyl-carrier protein] reductase I: A6A11_07680.
9) Hexanoyl-[acp] + Malonyl-[acyl-carrier protein] => 3-Oxooctanoyl-[acp]. Hexanoyl-[acp] + Malonyl-[acyl-carrier protein] <=> 3-Oxooctanoyl-[acp] + CO2 + Acyl-carrier protein (R04957, EC 2.3.1.41). Catalysed by 3-oxoacyl-[acyl-carrier-protein] synthase I: A6A11_07395.
10) 3-Oxooctanoyl-[acp] <=> (3R)-3-Hydroxyoctanoyl-[acyl-carrier protein]. (3R)-3-Hydroxyoctanoyl-[acyl-carrier protein] + NADP+ <=> 3-Oxooctanoyl-[acp] + NADPH + H+ (R04536, EC 1.1.1.100). Catalysed by 3-oxoacyl-[acyl-carrier protein] reductase: fabG.
11) (3R)-3-Hydroxyoctanoyl-[acyl-carrier protein] <=> trans-Oct-2-enoyl-[acp]. (3R)-3-Hydroxyoctanoyl-[acyl-carrier protein] <=> trans-Oct-2-enoyl-[acp] + H2O (R04537, EC 4.2.1.59). Catalysed by 3-hydroxyacyl-[acyl-carrier protein] dehydratase / trans-2-decenoyl-[acyl-carrier protein] isomerase: A6A11_05665; 3-hydroxyacyl-[acyl-carrier-protein] dehydratase: A6A11_02950.
12) trans-Oct-2-enoyl-[acp] <=> Octanoyl-[acp]. Octanoyl-[acp] + NAD+ <=> trans-Oct-2-enoyl-[acp] + NADH + H+ (R04958, EC 1.3.1.9). Catalysed by enoyl-[acyl-carrier protein] reductase I: A6A11_07680. Alternatively: Octanoyl-[acp] + NADP+ <=> trans-Oct-2-enoyl-[acp] + NADPH + H+ (R04959, EC 1.3.1.10). Catalysed by enoyl-[acyl-carrier protein] reductase I: A6A11_07680.
13) Octanoyl-[acp] + Malonyl-[acyl-carrier protein] => 3-Oxodecanoyl-[acp]. Octanoyl-[acp] + Malonyl-[acyl-carrier protein] <=> 3-Oxodecanoyl-[acp] + CO2 + Acyl-carrier protein (R04960, EC 2.3.1.41). Catalysed by 3-oxoacyl-[acyl-carrier-protein] synthase I: A6A11_07395.
14) 3-Oxodecanoyl-[acp] <=> (3R)-3-Hydroxydecanoyl-[acyl-carrier protein]. (3R)-3-Hydroxydecanoyl-[acyl-carrier protein] + NADP+ <=> 3-Oxodecanoyl-[acp] + NADPH (R04534, EC 1.1.1.100). Catalysed by 3-oxoacyl-[acyl-carrier protein] reductase: fabG.
15) (3R)-3-Hydroxydecanoyl-[acyl-carrier protein] <=> trans-Dec-2-enoyl-[acp]. (3R)-3-Hydroxydecanoyl-[acyl-carrier protein] <=> trans-Dec-2-enoyl-[acp] + H2O (R04535, EC 4.2.1.59). Catalysed by 3-hydroxyacyl-[acyl-carrier protein] dehydratase / trans-2-decenoyl-[acyl-carrier protein] isomerase: A6A11_05665; 3-hydroxyacyl-[acyl-carrier-protein] dehydratase: A6A11_02950.
16) trans-Dec-2-enoyl-[acp] <=> Decanoyl-[acp]. Decanoyl-[acp] + NAD+ <=> trans-Dec-2-enoyl-[acp] + NADH + H+ (R04961, EC 1.3.1.9). Catalysed by enoyl-[acyl-carrier protein] reductase I: A6A11_07680. Alternatively: Decanoyl-[acp] + NADP+ <=> trans-Dec-2-enoyl-[acp] + NADPH + H+ (R04962, EC 1.3.1.10). Catalysed by enoyl-[acyl-carrier protein] reductase I: A6A11_07680.
17) Decanoyl-[acp] + Malonyl-[acyl-carrier protein] => 3-Oxododecanoyl-[acp]. Decanoyl-[acp] + Malonyl-[acyl-carrier protein] <=> 3-Oxododecanoyl-[acp] + CO2 + Acyl-carrier protein (R04963, EC 2.3.1.41). Catalysed by 3-oxoacyl-[acyl-carrier-protein] synthase I: A6A11_07395.
18) 3-Oxododecanoyl-[acp] <=> (3R)-3-Hydroxydodecanoyl-[acyl-carrier protein]. (3R)-3-Hydroxydodecanoyl-[acyl-carrier protein] + NADP+ <=> 3-Oxododecanoyl-[acp] + NADPH + H+ (R04964, EC 1.1.1.100). Catalysed by 3-oxoacyl-[acyl-carrier protein] reductase: fabG.
19) (3R)-3-Hydroxydodecanoyl-[acyl-carrier protein] <=> trans-Dodec-2-enoyl-[acp]. (3R)-3-Hydroxydodecanoyl-[acyl-carrier protein] <=> trans-Dodec-2-enoyl-[acp] + H2O (R04965, EC 4.2.1.59). Catalysed by 3-hydroxyacyl-[acyl-carrier protein] dehydratase / trans-2-decenoyl-[acyl-carrier protein] isomerase: A6A11_05665; 3-hydroxyacyl-[acyl-carrier-protein] dehydratase: A6A11_02950.
20) trans-Dodec-2-enoyl-[acp] <=> Dodecanoyl-[acyl-carrier protein]. Dodecanoyl-[acyl-carrier protein] + NAD+ <=> trans-Dodec-2-enoyl-[acp] + NADH + H+ (R04724, EC 1.3.1.9). Catalysed by enoyl-[acyl-carrier protein] reductase I: A6A11_07680. Alternatively: Dodecanoyl-[acyl-carrier protein] + NADP+ <=> trans-Dodec-2-enoyl-[acp] + NADPH + H+ (R04725, EC 1.3.1.10). Catalysed by enoyl-[acyl-carrier protein] reductase I: A6A11_07680.
21) Dodecanoyl-[acyl-carrier protein] + Malonyl-[acyl-carrier protein] => 3-Oxotetradecanoyl-[acp]. Dodecanoyl-[acyl-carrier protein] + Malonyl-[acyl-carrier protein] <=> 3-Oxotetradecanoyl-[acp] + CO2 + Acyl-carrier protein (R04726, EC 2.3.1.41). Catalysed by 3-oxoacyl-[acyl-carrier-protein] synthase I: A6A11_07395.
22) 3-Oxotetradecanoyl-[acp] <=> (3R)-3-Hydroxytetradecanoyl-[acyl-carrier protein]. (3R)-3-Hydroxytetradecanoyl-[acyl-carrier protein] + NADP+ <=> 3-Oxotetradecanoyl-[acp] + NADPH + H+ (R04566, EC 1.1.1.100). Catalysed by 3-oxoacyl-[acyl-carrier protein] reductase: fabG.
23) (3R)-3-Hydroxytetradecanoyl-[acyl-carrier protein] <=> trans-Tetradec-2-enoyl-[acp]. (3R)-3-Hydroxytetradecanoyl-[acyl-carrier protein] <=> trans-Tetradec-2-enoyl-[acp] + H2O (R04568, EC 4.2.1.59). Catalysed by 3-hydroxyacyl-[acyl-carrier protein] dehydratase / trans-2-decenoyl-[acyl-carrier protein] isomerase: A6A11_05665; 3-hydroxyacyl-[acyl-carrier-protein] dehydratase: A6A11_02950.
24) trans-Tetradec-2-enoyl-[acp] <=> Tetradecanoyl-[acp]. Tetradecanoyl-[acp] + NAD+ <=> trans-Tetradec-2-enoyl-[acp] + NADH + H+ (R04966, EC 1.3.1.9). Catalysed by enoyl-[acyl-carrier protein] reductase I: A6A11_07680. Alternatively: Tetradecanoyl-[acp] + NADP+ <=> trans-Tetradec-2-enoyl-[acp] + NADPH + H+ (R04967, EC 1.3.1.10). Catalysed by enoyl-[acyl-carrier protein] reductase I: A6A11_07680.
25) Tetradecanoyl-[acp] + Malonyl-[acyl-carrier protein] => 3-Oxohexadecanoyl-[acp]. Tetradecanoyl-[acp] + Malonyl-[acyl-carrier protein] <=> 3-Oxohexadecanoyl-[acp] + CO2 + Acyl-carrier protein (R04968, EC 2.3.1.41). Catalysed by 3-oxoacyl-[acyl-carrier-protein] synthase I: A6A11_07395.
26) 3-Oxohexadecanoyl-[acp] <=> (3R)-3-Hydroxypalmitoyl-[acyl-carrier protein]. (3R)-3-Hydroxypalmitoyl-[acyl-carrier protein] + NADP+ <=> 3-Oxohexadecanoyl-[acp] + NADPH + H+ (R04543, EC 1.1.1.100). Catalysed by 3-oxoacyl-[acyl-carrier protein] reductase: fabG.
27) (3R)-3-Hydroxypalmitoyl-[acyl-carrier protein] <=> trans-Hexadec-2-enoyl-[acp]. (3R)-3-Hydroxypalmitoyl-[acyl-carrier protein] <=> trans-Hexadec-2-enoyl-[acp] + H2O (R04544, EC 4.2.1.59). Catalysed by 3-hydroxyacyl-[acyl-carrier protein] dehydratase / trans-2-decenoyl-[acyl-carrier protein] isomerase: A6A11_05665; 3-hydroxyacyl-[acyl-carrier-protein] dehydratase: A6A11_02950.
28) trans-Hexadec-2-enoyl-[acp] <=> Hexadecanoyl-[acp]. Hexadecanoyl-[acp] + NAD+ <=> trans-Hexadec-2-enoyl-[acp] + NADH + H+ (R04969, EC 1.3.1.9). Catalysed by enoyl-[acyl-carrier protein] reductase I: A6A11_07680. Alternatively: Hexadecanoyl-[acp] + NADP+ <=> trans-Hexadec-2-enoyl-[acp] + NADPH + H+ (R04970, EC 1.3.1.10). Catalysed by enoyl-[acyl-carrier protein] reductase I: A6A11_07680.

Fatty acid biosynthesis, initiation (module M00082, complete in this genome)
1) Acetyl-CoA <=> Malonyl-CoA. ATP + Acetyl-CoA + HCO3- <=> ADP + Orthophosphate + Malonyl-CoA (R00742, EC 6.4.1.2). Catalysed by acetyl-CoA carboxylase, biotin carboxylase subunit: A6A11_08440; acetyl-CoA carboxylase carboxyl transferase subunit alpha: A6A11_04745; acetyl-CoA carboxylase carboxyl transferase subunit beta: A6A11_05205; acetyl-CoA carboxylase biotin carboxyl carrier protein: A6A11_08445.
2) Malonyl-CoA => Malonyl-[acyl-carrier protein]. Malonyl-CoA + Acyl-carrier protein <=> CoA + Malonyl-[acyl-carrier protein] (R01626, EC 2.3.1.39). Catalysed by [acyl-carrier-protein] S-malonyltransferase: A6A11_08100.
3) From the substrate of step 1: Acetyl-CoA => Acetyl-[acyl-carrier protein]. Reaction R01624. No gene is listed for this step.
4) Acetyl-[acyl-carrier protein] + Malonyl-[acyl-carrier protein] => Acetoacetyl-[acp]. Reaction R04355 (A6A11_07395), as in step 1 of module M00083.
- Alternative to steps 3-4: Acetyl-CoA + Malonyl-[acyl-carrier protein] => Acetoacetyl-[acp]. Acetyl-CoA + Malonyl-[acyl-carrier protein] <=> Acetoacetyl-[acp] + CoA + CO2 (R10707, EC 2.3.1.180). Catalysed by 3-oxoacyl-[acyl-carrier-protein] synthase III: A6A11_08105.

Further reactions
- Hexadecanoic acid => Palmitoyl-CoA. ATP + Hexadecanoic acid + CoA <=> AMP + Palmitoyl-CoA + Diphosphate (R01280, EC 6.2.1.3). Catalysed by long-chain-fatty-acid---CoA ligase: A6A11_05850, A6A11_08065.
- Acyl-[acyl-carrier protein] + Malonyl-[acyl-carrier protein] => 3-Oxoacyl-[acyl-carrier protein]. Acyl-[acyl-carrier protein] + Malonyl-[acyl-carrier protein] <=> 3-Oxoacyl-[acyl-carrier protein] + CO2 + Acyl-carrier protein (R02768, EC 2.3.1.41). Catalysed by 3-oxoacyl-[acyl-carrier-protein] synthase I: A6A11_07395.
- 3-Oxoacyl-[acyl-carrier protein] <=> (3R)-3-Hydroxyacyl-[acyl-carrier protein]. (3R)-3-Hydroxyacyl-[acyl-carrier protein] + NADP+ <=> 3-Oxoacyl-[acyl-carrier protein] + NADPH + H+ (R02767, EC 1.1.1.100). Catalysed by 3-oxoacyl-[acyl-carrier protein] reductase: fabG.
- (3R)-3-Hydroxyacyl-[acyl-carrier protein] <=> trans-2,3-Dehydroacyl-[acyl-carrier protein]. (3R)-3-Hydroxyacyl-[acyl-carrier protein] <=> trans-2,3-Dehydroacyl-[acyl-carrier protein] + H2O (R10208, EC 4.2.1.59). Catalysed by 3-hydroxyacyl-[acyl-carrier protein] dehydratase / trans-2-decenoyl-[acyl-carrier protein] isomerase: A6A11_05665; 3-hydroxyacyl-[acyl-carrier-protein] dehydratase: A6A11_02950.
- trans-2,3-Dehydroacyl-[acyl-carrier protein] <=> Acyl-[acyl-carrier protein]. Acyl-[acyl-carrier protein] + NAD+ <=> trans-2,3-Dehydroacyl-[acyl-carrier protein] + NADH + H+ (R01403, EC 1.3.1.9). Catalysed by enoyl-[acyl-carrier protein] reductase I: A6A11_07680.
- trans-2,3-Dehydroacyl-[acyl-carrier protein] <=> Acyl-[acyl-carrier protein]. Acyl-[acyl-carrier protein] + NADP+ <=> trans-2,3-Dehydroacyl-[acyl-carrier protein] + NADPH + H+ (R01404, EC 1.3.1.10). Catalysed by enoyl-[acyl-carrier protein] reductase I: A6A11_07680.
- Hexadecanoyl-[acp] + Malonyl-[acyl-carrier protein] => 3-Oxostearoyl-[acp]. Hexadecanoyl-[acp] + Malonyl-[acyl-carrier protein] <=> 3-Oxostearoyl-[acp] + Acyl-carrier protein + CO2 (R07762, EC 2.3.1.41). Catalysed by 3-oxoacyl-[acyl-carrier-protein] synthase I: A6A11_07395.
- 3-Oxostearoyl-[acp] <=> (3R)-3-Hydroxyoctadecanoyl-[acyl-carrier protein]. 3-Oxostearoyl-[acp] + NADPH + H+ <=> (3R)-3-Hydroxyoctadecanoyl-[acyl-carrier protein] + NADP+ (R07763, EC 1.1.1.100). Catalysed by 3-oxoacyl-[acyl-carrier protein] reductase: fabG.
- (3R)-3-Hydroxyoctadecanoyl-[acyl-carrier protein] <=> (2E)-Octadecenoyl-[acp]. (3R)-3-Hydroxyoctadecanoyl-[acyl-carrier protein] <=> (2E)-Octadecenoyl-[acp] + H2O (R07764, EC 2.3.1.-, 4.2.1.-). Catalysed by 3-hydroxyacyl-[acyl-carrier-protein] dehydratase: A6A11_02950.
- (2E)-Octadecenoyl-[acp] <=> Octadecanoyl-[acyl-carrier protein]. (2E)-Octadecenoyl-[acp] + NADH + H+ <=> Octadecanoyl-[acyl-carrier protein] + NAD+ (R07765, EC 1.3.1.9). Catalysed by enoyl-[acyl-carrier protein] reductase I: A6A11_07680.
- trans-Dec-2-enoyl-[acp] <=> cis-Dec-3-enoyl-[acp] (R07639, EC 5.3.3.14). Catalysed by 3-hydroxyacyl-[acyl-carrier protein] dehydratase / trans-2-decenoyl-[acyl-carrier protein] isomerase: A6A11_05665.
- Long-chain fatty acid => Long-chain acyl-CoA. ATP + Long-chain fatty acid + CoA <=> AMP + Diphosphate + Long-chain acyl-CoA (R00390, EC 6.2.1.3). Catalysed by long-chain-fatty-acid---CoA ligase: A6A11_05850, A6A11_08065.

Other genes on the map
- A6A11_08090: acyl carrier protein [K02078]

Modules complete in this genome
- beta-Oxidation, acyl-CoA synthesis (M00086)
- Fatty acid biosynthesis, initiation (M00082)
- Fatty acid biosynthesis, elongation (M00083)
